Ubiquinone biosynthesis in Oxalobacter formigenes HC-1

Genome GCF_002127965.1 (Betaproteobacteria); 5 of 9 orthologous groups present.

- UbiA, 4-hydroxybenzoate polyprenyltransferase (COG0382; EC 2.5.1.39): BRW83_RS01150 (WP_005882315.1, 285 aa)
- UbiD, 3-polyprenyl-4-hydroxybenzoate decarboxylase catalytic subunit (COG0043; EC 4.1.1.98): BRW83_RS02580 (WP_005881818.1, 494 aa)
- UbiX, 3-polyprenyl-4-hydroxybenzoate decarboxylase partner subunit (COG0163; EC 2.5.1.129): BRW83_RS01075 (WP_005882336.1, 192 aa)
- AarF, Probable protein kinase of UbiI (COG0661): BRW83_RS00645 (WP_005882507.1, 520 aa)
- UbiG, 2-polyprenyl-6-hydroxyphenol methylase (COG2227; EC 2.1.1.222): BRW83_RS03485 (WP_005881499.1, 208 aa), BRW83_RS11230 (WP_005879288.1, 231 aa)
Not found in this genome: UbiC (COG3161), UbiH (COG0654), COQ7 (COG2941), COQ4 (COG5031)
